Erythritol degradation in Roseobacter litoralis Och 149

Class: Carbohydrate metabolism. Proteins placed by automatic annotation (unreviewed entries).

Member: L-erythrulose-1-phosphate isomerase (EC 5.3.1.33). Genes: tpiA (RLO149_c014670, F7ZF33)
  L-erythrulose 1-phosphate = D-erythrulose 4-phosphate [RHEA:49588]
